L-arabinan degradation in Streptomyces calvus

Class: Glycan metabolism. Proteins placed by automatic annotation (unreviewed entries).

Other members. Genes: CD934_23080 (A0A514JWL0), CD934_23060 (A0A514JXH2)
